Pathway: Two-component system - Halothiobacillus diazotrophicus
KEGG pathway haz02020
Organism: Halothiobacillus diazotrophicus (Prokaryotes > Bacteria > other Gammaproteobacteria > Halothiobacillus)
The steps and any description are KEGG's general ones. This genome's genes are matched to them by orthology.
Class: Environmental Information Processing > Signal transduction

Interactions and regulation (reference wiring, genes placed by orthology):
- Orthophosphate is linked to A9404_08215 [phoR] (relation type not given).
- A9404_08215 [phoR] activates A9404_08220 [phoB] by phosphorylation.
- Potassium cation is linked to A9404_02500 [envZ]/A9404_07830 [envZ] (relation type not given).
- A9404_02500 [envZ]/A9404_07830 [envZ] activates A9404_02505 [ompR]/A9404_07835 [ompR] by phosphorylation.
- A9404_07490 [glnD] activates A9404_06715 [glnB].
- A9404_06715 [glnB] activates A9404_08155 [glnL].
- A9404_08155 [glnL] activates A9404_08150 [glnG] by phosphorylation.
- A9404_08150 [glnG] induces expression of A9404_07825 [glnA] group (A9404_07825 [glnA], A9404_08270 [glnA], A9404_08895 [glnA], A9404_08940 [glnA]).
- Nitrogen is linked to A9404_08155 [glnL] and A9404_10060 [ntrY] (relation type not given).
- A9404_10060 [ntrY] activates A9404_10065 [ntrX] by phosphorylation.
- A9404_10065 [ntrX] induces expression of A9404_01650 [nifA]/A9404_04810 [nifA]/A9404_11405 [nifA].
- A9404_08205 [pilS] activates the complex of A9404_08210 [pilR] + A9404_01110 [rpoN] by phosphorylation.
- The complex of A9404_08210 [pilR] + A9404_01110 [rpoN] induces expression of A9404_10250 [pilA].
- The complex of A9404_09725 [pilJ] + A9404_09730 [chpA] + A9404_09720 [pilI] activates A9404_09710 [pilG] and A9404_09715 [pilH] by phosphorylation.
- The complex of A9404_02130 [cheA]/A9404_03790 [cheA] + A9404_00990 [aer] group (A9404_00990 [aer], A9404_02245 [aer], A9404_06445 [aer], A9404_02115 [mcp], A9404_02135 [mcp], A9404_02625 [mcp], A9404_03245 [mcp], A9404_04130 [mcp], A9404_04135 [mcp], A9404_05740 [mcp], A9404_06215 [mcp], A9404_06265 [mcp], A9404_07530 [mcp]) + A9404_02140 [cheW]/A9404_03770 [cheW]/A9404_03775 [cheW] activates A9404_02120 [cheY]/A9404_03800 [cheY], A9404_02155 [cheB]/A9404_03785 [cheB] and A9404_05105 [cheV] by phosphorylation.
- A9404_02155 [cheB]/A9404_03785 [cheB] inhibits A9404_00990 [aer] group by demethylation.
- A9404_02145 [cheR]/A9404_05100 [cheR] activates A9404_00990 [aer] group by methylation.
- A9404_09235 [algZ] activates A9404_09230 [algR] by phosphorylation.
- A9404_05195 [flgM] inhibits A9404_03805 [fliA].

Genes:
- A9404_08215: phosphate regulon sensor histidine kinase PhoR [K07636; EC 2.7.13.3]
- A9404_08220: phosphate regulon transcriptional regulatory protein PhoB [K07657]
- A9404_00035: hypothetical protein [K01113; EC 3.1.3.1]
- A9404_00965: phosphodiesterase [K01113; EC 3.1.3.1]
- A9404_07385: phosphate ABC transporter substrate-binding protein PstS [K02040]
- A9404_12875: phosphate ABC transporter substrate-binding protein PstS [K02040]
- A9404_02500: hypothetical protein [K07638; EC 2.7.13.3]
- A9404_07830: hypothetical protein [K07638; EC 2.7.13.3]
- A9404_02505: two-component system response regulator OmpR [K07659]
- A9404_07835: two-component system response regulator OmpR [K07659]
- A9404_05350: hypothetical protein [K04771; EC 3.4.21.107]
- A9404_09155: hypothetical protein [K04771; EC 3.4.21.107]
- A9404_12055: hypothetical protein [K07799]
- A9404_12050: acriflavine resistance protein B [K07788]
- A9404_08360: hypothetical protein [K07796]
- A9404_08365: hypothetical protein [K07798]
- A9404_08370: cation transporter [K07787]
- A9404_06865: flagellin [K02406]
- A9404_03805: RNA polymerase sigma factor FliA [K02405]
- A9404_02710: flagellar motor stator protein MotA [K02556]
- A9404_05785: chemotaxis protein MotA [K02556]
- A9404_11345: hypothetical protein [K02259; EC 1.17.99.9]
- dnaA (A9404_09040): chromosomal replication initiation protein DnaA [K02313]
- A9404_09235: hypothetical protein [K08082; EC 2.7.13.3]
- A9404_09230: hypothetical protein [K08083]
- A9404_12840: hypothetical protein [K07689]
- A9404_10740: carbon storage regulator [K03563]
- A9404_06095: pilus assembly protein [K02651]
- A9404_06120: hypothetical protein [K02651]
- A9404_06125: Flp pilus assembly protein CpaB [K02279]
- A9404_06130: type II and III secretion system protein [K02280]
- A9404_06135: hypothetical protein [K02283; EC 7.4.2.8]
- A9404_06140: type II secretion protein F [K12510]
- A9404_06145: type II secretion protein F [K12511]
- A9404_07490: protein-P-II uridylyltransferase [K00990; EC 2.7.7.59]
- A9404_06715: transcriptional regulator [K04751]
- A9404_08155: hypothetical protein [K07708; EC 2.7.13.3]
- A9404_08150: nitrogen regulation protein NR(I) [K07712]
- A9404_07825: type I glutamate--ammonia ligase [K01915; EC 6.3.1.2]
- A9404_08270: type III glutamate--ammonia ligase [K01915; EC 6.3.1.2]
- A9404_08895: type III glutamate--ammonia ligase [K01915; EC 6.3.1.2]
- A9404_08940: glutamine synthetase [K01915; EC 6.3.1.2]
- A9404_10060: hypothetical protein [K13598; EC 2.7.13.3]
- A9404_10065: transcriptional regulator [K13599]
- A9404_01650: nif-specific transcriptional activator NifA [K02584]
- A9404_04810: hypothetical protein [K02584]
- A9404_11405: sigma-54-dependent Fis family transcriptional regulator [K02584]
- A9404_10110: sigma-54-dependent Fis family transcriptional regulator [K07714]
- A9404_08205: hypothetical protein [K02668; EC 2.7.13.3]
- A9404_08210: sigma-54-dependent Fis family transcriptional regulator [K02667]
- A9404_01110: RNA polymerase factor sigma-54 [K03092]
- A9404_10250: prepilin-type N-terminal cleavage/methylation domain-containing protein [K02650]
- A9404_02145: SAM-dependent methyltransferase [K00575; EC 2.1.1.80]
- A9404_05100: hypothetical protein [K00575; EC 2.1.1.80]
- A9404_02115: hypothetical protein [K03406]
- A9404_02135: hypothetical protein [K03406]
- A9404_02625: hypothetical protein [K03406]
- A9404_03245: hypothetical protein [K03406]
- A9404_04130: hypothetical protein [K03406]
- A9404_04135: hypothetical protein [K03406]
- A9404_05740: hypothetical protein [K03406]
- A9404_06215: hypothetical protein [K03406]
- A9404_06265: hypothetical protein [K03406]
- A9404_07530: hypothetical protein [K03406]
- A9404_00990: hypothetical protein [K03776]
- A9404_02245: hypothetical protein [K03776]
- A9404_06445: hypothetical protein [K03776]
- A9404_02140: chemotaxis protein CheW [K03408]
- A9404_03770: hypothetical protein [K03408]
- A9404_03775: hypothetical protein [K03408]
- A9404_02130: chemotaxis protein CheA [K03407; EC 2.7.13.3]
- A9404_03790: chemotaxis protein CheA [K03407; EC 2.7.13.3]
- A9404_02120: two-component system response regulator [K03413]
- A9404_03800: histidine kinase [K03413]
- A9404_02155: chemotaxis response regulator protein-glutamate methylesterase [K03412; EC 3.1.1.61, 3.5.1.44]
- A9404_03785: hypothetical protein [K03412; EC 3.1.1.61, 3.5.1.44]
- A9404_05105: chemotaxis protein CheW [K03415]
- A9404_09725: hypothetical protein [K02660]
- A9404_09720: hypothetical protein [K02659]
- A9404_09730: hypothetical protein [K06596]
- A9404_09710: pilus assembly protein PilG [K02657]
- A9404_09715: two-component system response regulator [K02658]
- A9404_09735: hypothetical protein [K06598]
- A9404_07735: two-component system response regulator [K11443]
- A9404_03915: ABC transporter substrate-binding protein [K11688]
- A9404_04170: ABC transporter substrate-binding protein [K11688]
- A9404_03920: C4-dicarboxylate ABC transporter permease [K11689]
- A9404_05820: hypothetical protein [K11689]
- A9404_03925: C4-dicarboxylate ABC transporter [K11690]
- A9404_05825: C4-dicarboxylate ABC transporter [K11690]
- A9404_11550: hypothetical protein [K10941]
- A9404_04450: ubiquinol-cytochrome c reductase iron-sulfur subunit [K00411; EC 7.1.1.8]
- A9404_04445: cytochrome B [K00412]
- A9404_04440: hypothetical protein [K00413]
- A9404_04180: cytochrome c oxidase, cbb3-type subunit I [K00404; EC 7.1.1.9]
- A9404_06580: cytochrome c oxidase, cbb3-type subunit I [K00404; EC 7.1.1.9]
- A9404_06575: cytochrome c oxidase, cbb3-type subunit II [K00405]
- A9404_06565: cytochrome c oxidase, cbb3-type subunit III [K00406]
- A9404_12155: cytochrome D ubiquinol oxidase subunit I [K00425; EC 7.1.1.7]
- A9404_12150: cytochrome d ubiquinol oxidase subunit II [K00426; EC 7.1.1.7]
- A9404_01170: hypothetical protein [K12340]
- A9404_03055: hypothetical protein [K12340]
- A9404_09625: hypothetical protein [K12340]
- A9404_12060: hypothetical protein [K12340]
- A9404_03680: hypothetical protein [K01991]
- A9404_05745: phosphotyrosine protein phosphatase [K25307; EC 3.1.3.48]
- A9404_07265: hypothetical protein [K01179; EC 3.2.1.4]
- A9404_05195: flagellar biosynthesis anti-sigma factor FlgM [K02398]
